One subsystem of Gut microbiome atlas model msp_1194, a genome-scale metabolic model of unclassified Lachnoclostridium (metagenomic species pangenome msp_1194): 13 reactions.
The model file names no subsystems; reactions are grouped by the subsystem or pathway that their identifiers have in BiGG, VMH, KEGG or MetaCyc, so a group may be only a fragment of its pathway.

reaction | equation | compartment | EC | gene rule | PMID
L-Glutamate:NADP+ oxidoreductase (deaminating) | NADPH + NH3 + 2-Oxoglutarate + H+ → H2O + NADP + L-Glutamate | cytosol | 1.4.1.3, 1.4.1.4 | - | -
L-Glutamate:ammonia ligase (ADP-forming) | ATP + NH3 + L-Glutamate → ADP + Phosphate + L-Glutamine + H+ | cytosol | 6.3.1.2 | - | -
L-glutamate:NAD+ oxidoreductase (transaminating) | NADH + 2-Oxoglutarate + L-Glutamine + H+ → NAD + 2 L-Glutamate | cytosol | 1.4.1.14 | - | -
L-Aspartate:2-oxoglutarate aminotransferase | 2-Oxoglutarate + L-Aspartate ⇌ L-Glutamate + Oxaloacetate | cytosol | 2.6.1.1 | - | -
4-Aminobutanoate:2-oxoglutarate aminotransferase | 2-Oxoglutarate + GABA ⇌ L-Glutamate + 4-Oxobutanoate | cytosol | 2.6.1.19 | - | -
L-Glutamate:NADP+ oxidoreductase (transaminating) | NADPH + 2-Oxoglutarate + L-Glutamine + H+ → NADP + 2 L-Glutamate | cytosol | 1.4.1.13 | - | -
L-Glutamine amidohydrolase | H2O + L-Glutamine → NH3 + L-Glutamate | cytosol | 3.5.1.2, 3.5.1.38, 6.3.5.5 | - | -
L-aspartate:L-glutamine amido-ligase (AMP-forming) | H2O + ATP + L-Aspartate + L-Glutamine → PPi + AMP + L-Glutamate + L-Asparagine | cytosol | 6.3.5.4 | - | -
L-Glutamine:D-fructose-6-phosphate aminotransferase (hexose | L-Glutamine + D-fructose-6-phosphate → L-Glutamate + D-Glucosamine phosphate | cytosol | 2.6.1.16 | - | -
L-Aspartate:ammonia ligase (AMP-forming) | ATP + NH3 + L-Aspartate → PPi + AMP + L-Asparagine | cytosol | 6.3.1.1 | - | -
L-Aspartate ammonia-lyase | L-Aspartate → NH3 + Fumarate | cytosol | 3.5.1.38, 4.3.1.1 | - | -
L-Citrulline:L-aspartate ligase (AMP-forming) | ATP + L-Aspartate + Citrulline ⇌ PPi + AMP + L-Argininosuccinate | cytosol | 6.3.4.5 | - | -
N-(L-Argininosuccinate) arginie-lyase | L-Argininosuccinate → L-Arginine + Fumarate | cytosol | 4.3.2.1 | - | -

Subsystem: Alanine, aspartate and glutamate metabolism